FAD biosynthesis in Gracilibacillus halophilus YIM-C55.5

Class: Cofactor biosynthesis. Proteins placed by automatic annotation (unreviewed entries).

Sub-pathway: FAD from FMN
Step 1 of 1: FAD synthase (EC 2.7.7.2); riboflavin kinase (EC 2.7.1.26). Genes: J416_10256 (N4W8E8)
  FMN + ATP + H(+) = FAD + diphosphate [RHEA:17237]
  riboflavin + ATP = FMN + ADP + H(+) [RHEA:14357]
